Arginine and proline metabolism - Balearica regulorum gibbericeps (East African grey crowned-crane)
KEGG pathway breg00330
Organism: Balearica regulorum gibbericeps (East African grey crowned-crane) (Eukaryotes > Animals > Birds > other Neoaves)
The steps and any description are KEGG's general ones. This genome's genes are matched to them by orthology.
Only part of this genome's gene assignments is listed here.
Class: Metabolism > Amino acid metabolism

[Proline metabolism (module M00972, complete in this genome)]
1. L-Ornithine <=> L-Glutamate 5-semialdehyde. L-Ornithine + 2-Oxoglutarate <=> L-Glutamate 5-semialdehyde + L-Glutamate (R00667, EC 2.6.1.13). Catalysed by ornithine--oxo-acid transaminase: OAT (104643367).
2. L-Glutamate 5-semialdehyde <=> (S)-1-Pyrroline-5-carboxylate. L-Glutamate 5-semialdehyde <=> (S)-1-Pyrroline-5-carboxylate + H2O (R03314). Non-enzymatic.
3. (S)-1-Pyrroline-5-carboxylate <=> L-Proline. L-Proline + NAD+ <=> (S)-1-Pyrroline-5-carboxylate + NADH + H+ (R01248, EC 1.5.1.2). Catalysed by pyrroline-5-carboxylate reductase: PYCR3 (104629144), PYCR1 (104630631). Alternatively: L-Proline + NADP+ <=> (S)-1-Pyrroline-5-carboxylate + NADPH + H+ (R01251, EC 1.5.1.2). Catalysed by pyrroline-5-carboxylate reductase: PYCR3, PYCR1.
4. L-Proline => (S)-1-Pyrroline-5-carboxylate. L-Proline + Quinone <=> (S)-1-Pyrroline-5-carboxylate + Hydroquinone (R01253, EC 1.5.5.2). Catalysed by proline dehydrogenase: PRODH (104638675).

[Proline biosynthesis, glutamate => proline (module M00015, complete in this genome)]
1. L-Glutamate => L-Glutamyl 5-phosphate. ATP + L-Glutamate <=> ADP + L-Glutamyl 5-phosphate (R00239, EC 2.7.2.11). Catalysed by delta-1-pyrroline-5-carboxylate synthetase: ALDH18A1 (104639962).
2. L-Glutamyl 5-phosphate => L-Glutamate 5-semialdehyde. L-Glutamate 5-semialdehyde + Orthophosphate + NADP+ <=> L-Glutamyl 5-phosphate + NADPH + H+ (R03313, EC 1.2.1.41). Catalysed by delta-1-pyrroline-5-carboxylate synthetase: ALDH18A1.
3. L-Glutamate 5-semialdehyde <=> (S)-1-Pyrroline-5-carboxylate. L-Glutamate 5-semialdehyde <=> (S)-1-Pyrroline-5-carboxylate + H2O (R03314). Non-enzymatic.
4. (S)-1-Pyrroline-5-carboxylate <=> L-Proline. Reaction R01251 (PYCR3, PYCR1), as in step 3 of module M00972.

[Polyamine biosynthesis, arginine => ornithine => putrescine (module M00134, complete in this genome)]
1. L-Arginine => L-Ornithine. L-Arginine + H2O <=> L-Ornithine + Urea (R00551, EC 3.5.3.1). Catalysed by arginase: ARG2 (104640920).
2. L-Ornithine => Putrescine. L-Ornithine <=> Putrescine + CO2 (R00670, EC 4.1.1.17). Catalysed by ornithine decarboxylase: ODC1 (104635344).

[GABA biosynthesis, eukaryotes, putrescine => GABA (module M00135, complete in this genome)]
1. Putrescine => N-Acetylputrescine. Reaction R01156.
2. N-Acetylputrescine => N4-Acetylaminobutanal. N-Acetylputrescine + H2O + Oxygen <=> N4-Acetylaminobutanal + Ammonia + Hydrogen peroxide (R04025, EC 1.4.3.4). Catalysed by monoamine oxidase: 104635932, 104635933.
3. N4-Acetylaminobutanal => 4-Acetamidobutanoate. N4-Acetylaminobutanal + NAD+ + H2O <=> 4-Acetamidobutanoate + NADH + H+ (R05050, EC 1.2.1.3). Catalysed by aldehyde dehydrogenase (NAD+): ALDH2 (104637440); aldehyde dehydrogenase family 9 member A1: ALDH9A1 (104630005); aldehyde dehydrogenase family 7 member A1: ALDH7A1 (104643526).
4. 4-Acetamidobutanoate => 4-Aminobutanoate. Reaction R01987.

[Polyamine biosynthesis, arginine => agmatine => putrescine => spermidine (module M00133, partly present)]
1. L-Arginine => Agmatine. L-Arginine <=> Agmatine + CO2 (R00566, EC 4.1.1.19). Catalysed by arginine decarboxylase: AZIN2 (104636368).
2. Agmatine => Putrescine. Reaction R01157.
3. New starting compound: S-Adenosyl-L-methionine => S-Adenosylmethioninamine. S-Adenosyl-L-methionine + H+ <=> S-Adenosylmethioninamine + CO2 (R00178, EC 4.1.1.50). Catalysed by S-adenosylmethionine decarboxylase: AMD1 (104644185).
4. S-Adenosylmethioninamine + Putrescine => Spermidine. S-Adenosylmethioninamine + Putrescine <=> 5'-Methylthioadenosine + Spermidine (R01920, EC 2.5.1.16). Catalysed by spermidine synthase: SRM (104630598).

[Creatine pathway (module M00047, partly present)]
1. L-Arginine <=> Guanidinoacetate. L-Arginine + Glycine <=> L-Ornithine + Guanidinoacetate (R00565, EC 2.1.4.1). Catalysed by glycine amidinotransferase: GATM (104640504).
2. Guanidinoacetate => Creatine. Reaction R01883.
3. Creatine => Phosphocreatine. ATP + Creatine <=> ADP + Phosphocreatine (R01881, EC 2.7.3.2). Catalysed by creatine kinase: CKMT2 (104639349), CKMT1A (104640825), CKB (104641420).
4. Phosphocreatine => Creatinine. Phosphocreatine <=> Creatinine + Orthophosphate (R07420). Non-enzymatic.

[Further reactions]
- L-Glutamate 5-semialdehyde => L-Glutamate. L-Glutamate 5-semialdehyde + NADP+ + H2O <=> L-Glutamate + NADPH + H+ (R13148, EC 1.2.1.88). Catalysed by 1-pyrroline-5-carboxylate dehydrogenase: ALDH4A1 (104630099).
- L-Arginine => N(omega)-Hydroxyarginine. L-Arginine + Oxygen + NADPH + H+ <=> N(omega)-Hydroxyarginine + NADP+ + H2O (R00558, EC 1.14.13.39). Catalysed by nitric-oxide synthase, brain: NOS1 (104640291); nitric-oxide synthase, inducible: NOS2 (104632464).
- N(omega)-Hydroxyarginine => Nitric oxide. NADPH + 2 N(omega)-Hydroxyarginine + 2 Oxygen + H+ <=> NADP+ + 2 Nitric oxide + 2 L-Citrulline + 2 H2O (R00111, EC 1.14.13.39). Catalysed by nitric-oxide synthase, brain: NOS1; nitric-oxide synthase, inducible: NOS2.
- 4-Guanidinobutanoate <=> 4-Aminobutanoate. 4-Guanidinobutanoate + H2O <=> 4-Aminobutanoate + Urea (R01990, EC 3.5.3.7). Catalysed by taurocyamine/4-guanidinobutanoate/3-guanidinopropanoate hydrolase: AGMAT (104637092).
- 4-Aminobutanoate => 4-Guanidinobutanoate. L-Arginine + 4-Aminobutanoate <=> L-Ornithine + 4-Guanidinobutanoate (R01989, EC 2.1.4.1). Catalysed by glycine amidinotransferase: GATM.
- 4-Aminobutanoate => Homocarnosine. Homocarnosine + H2O <=> 4-Aminobutanoate + L-Histidine (R01992, EC 3.4.13.18, 3.4.13.20). Catalysed by beta-Ala-His dipeptidase: CNDP1 (104642495); cytosolic nonspecific dipeptidase: CNDP2 (104632378).
- 4-Aminobutyraldehyde => 4-Aminobutanoate. 4-Aminobutyraldehyde + NADP+ + H2O <=> 4-Aminobutanoate + NADPH + H+ (R01986, EC 1.2.1.3). Catalysed by aldehyde dehydrogenase (NAD+): ALDH2; aldehyde dehydrogenase family 9 member A1: ALDH9A1; aldehyde dehydrogenase family 7 member A1: ALDH7A1.
- 4-Aminobutyraldehyde => 4-Aminobutanoate. 4-Aminobutyraldehyde + NAD+ + H2O <=> 4-Aminobutanoate + NADH + H+ (R02549, EC 1.2.1.3). Catalysed by aldehyde dehydrogenase (NAD+): ALDH2; aldehyde dehydrogenase family 9 member A1: ALDH9A1; aldehyde dehydrogenase family 7 member A1: ALDH7A1.
- Putrescine => N-Acetylputrescine. Acetyl-CoA + Putrescine <=> CoA + N-Acetylputrescine (R01154, EC 2.3.1.57). Catalysed by diamine N-acetyltransferase: SAT1 (104643758).
- S-Adenosylmethioninamine + Spermidine => Spermine. S-Adenosylmethioninamine + Spermidine <=> 5'-Methylthioadenosine + Spermine (R02869, EC 2.5.1.22). Catalysed by spermine synthase: SMS (104642771).
- Spermine => Spermidine. Spermine + Oxygen + H2O <=> Spermidine + 3-Aminopropanal + Hydrogen peroxide (R09076, EC 1.5.3.16). Catalysed by spermine oxidase: SMOX (104634675).
- L-Glutamate 5-semialdehyde => L-Glutamate. L-Glutamate 5-semialdehyde + NAD+ + H2O <=> L-Glutamate + NADH + H+ (R00245, EC 1.2.1.88). Catalysed by 1-pyrroline-5-carboxylate dehydrogenase: ALDH4A1.
- (S)-1-Pyrroline-5-carboxylate => L-Glutamate. (S)-1-Pyrroline-5-carboxylate + NAD+ + 2 H2O <=> L-Glutamate + NADH + H+ (R00707, EC 1.2.1.88). Catalysed by 1-pyrroline-5-carboxylate dehydrogenase: ALDH4A1.
- L-Proline => Hydroxyproline. L-Proline + 2-Oxoglutarate + Oxygen <=> Hydroxyproline + Succinate + CO2 (R01252, EC 1.14.11.2). Catalysed by prolyl 4-hydroxylase: P4HA1 (104632018), P4HA2 (104634500), P4HA3 (104637696).
- L-1-Pyrroline-3-hydroxy-5-carboxylate => Hydroxyproline. Hydroxyproline + NAD+ <=> L-1-Pyrroline-3-hydroxy-5-carboxylate + NADH + H+ (R03291, EC 1.5.1.2). Catalysed by pyrroline-5-carboxylate reductase: PYCR3, PYCR1.
- L-1-Pyrroline-3-hydroxy-5-carboxylate => Hydroxyproline. Hydroxyproline + NADP+ <=> L-1-Pyrroline-3-hydroxy-5-carboxylate + NADPH + H+ (R03293, EC 1.5.1.2). Catalysed by pyrroline-5-carboxylate reductase: PYCR3, PYCR1.
- L-4-Hydroxyglutamate semialdehyde => L-erythro-4-Hydroxyglutamate. L-erythro-4-Hydroxyglutamate + NADH + H+ <=> L-4-Hydroxyglutamate semialdehyde + NAD+ + H2O (R05051, EC 1.2.1.88). Catalysed by 1-pyrroline-5-carboxylate dehydrogenase: ALDH4A1.
- L-erythro-4-Hydroxyglutamate => (4R)-4-Hydroxy-2-oxoglutarate. L-erythro-4-Hydroxyglutamate + 2-Oxoglutarate <=> (4R)-4-Hydroxy-2-oxoglutarate + L-Glutamate (R05052, EC 2.6.1.1). Catalysed by aspartate aminotransferase, cytoplasmic: GOT1 (104638033); aspartate aminotransferase, mitochondrial: GOT2 (104630098).
- (4R)-4-Hydroxy-2-oxoglutarate => Glyoxylate + Pyruvate. (4R)-4-Hydroxy-2-oxoglutarate <=> Pyruvate + Glyoxylate (R00471, EC 4.1.3.16). Catalysed by 4-hydroxy-2-oxoglutarate aldolase: HOGA1 (104633603).
- L-1-Pyrroline-3-hydroxy-5-carboxylate => L-erythro-4-Hydroxyglutamate. L-1-Pyrroline-3-hydroxy-5-carboxylate + NAD+ + 2 H2O <=> L-erythro-4-Hydroxyglutamate + NADH + H+ (R04444, EC 1.2.1.88). Catalysed by 1-pyrroline-5-carboxylate dehydrogenase: ALDH4A1.
- L-1-Pyrroline-3-hydroxy-5-carboxylate => L-erythro-4-Hydroxyglutamate. L-1-Pyrroline-3-hydroxy-5-carboxylate + NADP+ + 2 H2O <=> L-erythro-4-Hydroxyglutamate + NADPH + H+ (R04445, EC 1.2.1.88). Catalysed by 1-pyrroline-5-carboxylate dehydrogenase: ALDH4A1.
- D-Proline => 1-Pyrroline-2-carboxylate. D-Proline + Oxygen <=> 1-Pyrroline-2-carboxylate + Hydrogen peroxide (R02894, EC 1.4.3.3). Catalysed by D-amino-acid oxidase: DAO (104637958).
- Peptide => L-Proline. Peptide + H2O <=> L-Proline + Peptide (R00135, EC 3.4.11.5). Catalysed by cytosol aminopeptidase: LAP3 (104629234).
- trans-3-Hydroxy-L-proline => 1-Pyrroline-2-carboxylate. trans-3-Hydroxy-L-proline <=> 1-Pyrroline-2-carboxylate + H2O (R04374, EC 4.2.1.77). Catalysed by trans-L-3-hydroxyproline dehydratase: L3HYPDH (104640823).

[Modules complete in this genome]
- Polyamine biosynthesis, arginine => ornithine => putrescine (M00134)
- GABA biosynthesis, eukaryotes, putrescine => GABA (M00135)
- Proline biosynthesis, glutamate => proline (M00015)
- Proline degradation, proline => glutamate (M00970)
- Proline metabolism (M00972)
